Organism: Bacillus aquiflavi. Proteins placed by automatic annotation (unreviewed entries).

Sub-pathway: dUMP from dCTP
Step 1 of 1: dCTP deaminase (dUMP-forming) (EC 3.5.4.30). Genes: dcd (G4D64_11300, A0A6B3VYU3)
  dCTP + 2 H2O = dUMP + NH4(+) + diphosphate [RHEA:19205]

Pathway: dUMP biosynthesis (pyrimidine metabolism) in Bacillus aquiflavi.
